XMP biosynthesis via de novo pathway in Nocardiopsis aegyptia

Class: Purine metabolism. Proteins placed by automatic annotation (unreviewed entries).

Sub-pathway: XMP from IMP
Step 1 of 1: IMP dehydrogenase (EC 1.1.1.205). Genes: guaB (HNR10_004080, A0A7Z0JC79)
  IMP + NAD(+) + H2O = XMP + NADH + H(+) [RHEA:11708]
